One subsystem of EMBL GEMs Providencia heimbachae P12672, a genome-scale metabolic model of Providencia heimbachae P12672: 8 reactions and 15 genes.
The model file names no subsystems; reactions are grouped by the subsystem or pathway that their identifiers have in BiGG, VMH, KEGG or MetaCyc, so a group may be only a fragment of its pathway.

1. Alanine racemase, EC 5.1.1.1
   L-Alanine <=> D-Alanine  (cytosol)
   Genes: WP_068437571.1 or WP_068444253.1 or WP_068444356.1

2. D-Amino acid dehydrogenase, EC 1.4.99.1
   D-Alanine + FAD + H2O => FADH2 + Ammonium + Pyruvate  (cytosol)
   Genes: WP_068443780.1 or WP_068444258.1 or WP_068446333.1

3. L-alanine transaminase, EC 2.6.1.2
   2-Oxoglutarate + L-Alanine <=> L-Glutamate + Pyruvate  (cytosol)
   Genes: WP_068443754.1 or WP_068444910.1

4. Aspartate transaminase, EC 2.6.1.1
   2-Oxoglutarate + L-Aspartate <=> L-Glutamate + Oxaloacetate  (cytosol)
   Genes: WP_068439974.1 or WP_068442239.1 or WP_068443345.1

5. L-asparaginase, EC 3.5.1.38
   L-Asparagine + H2O => L-Aspartate + Ammonium  (periplasm)
   Genes: WP_068442155.1 or WP_068444234.1

6. L-asparaginase, EC 3.5.1.38
   L-Asparagine + H2O => L-Aspartate + Ammonium  (cytosol)
   Genes: WP_068442155.1 or WP_068444234.1

7. Asparagine synthetase, EC 6.3.1.1
   L-Aspartate + ATP + Ammonium => AMP + L-Asparagine + H+ + Diphosphate  (cytosol)
   Genes: WP_068437791.1

8. L-aspartase, EC 4.3.1.1
   L-Aspartate => Fumarate + Ammonium  (cytosol)
   Genes: WP_068440587.1

Genes: WP_068437571.1, WP_068444253.1, WP_068444356.1, WP_068443754.1, WP_068444910.1, WP_068442155.1, WP_068444234.1, WP_068437791.1, WP_068440587.1, WP_068439974.1, WP_068442239.1, WP_068443345.1, WP_068443780.1, WP_068444258.1, WP_068446333.1

Subsystem: Alanine and Aspartate Metabolism